Pathway: Flagellar assembly - Staphylococcus gallinarum
KEGG pathway sgai02040
Organism: Staphylococcus gallinarum (Prokaryotes > Bacteria > Bacilli > Staphylococcus)
Projected from a reference pathway through KEGG orthologs, so not all of it need apply to this organism.
Only part of this genome's gene assignments is listed here.
Class: Cellular Processes > Cell motility

## Genes
- K3U27_07590: amino acid ABC transporter substrate-binding protein [K02424]
- rpoD (K3U27_05280): RNA polymerase primary sigma factor [K03086]
